Organism: Beta vulgaris
Source: MapMan bin assignment (PLAZA 5.0)

Genes assigned to this bin (1):
- EL10Ac6g15153

MapMan bin: Phytohormone action > signalling peptides > NCRP (non-cysteine-rich-peptide) category > CEP-peptide activity > CEP-precursor polypeptide
Identifier: 11.10.1.3.1
Parent bin: Phytohormone action > signalling peptides > NCRP (non-cysteine-rich-peptide) category > CEP-peptide activity
